Phytohormone action > auxin > transport > polar auxin transport > regulatory protein (BIG)
Zoysia japonica ssp. nagirizaki, MapMan bin assignment (PLAZA 5.0)

Identifier: 11.2.4.1.3
Parent bin: Phytohormone action > auxin > transport > polar auxin transport

Genes assigned to this bin (1):
- Zjn_sc00074.1.g00230.1.sm.mkhc
